A KEGG organism pathway
Organism: Megasphaera elsdenii (Prokaryotes > Bacteria > other Bacillota > Megasphaera)
Genes are placed on KEGG's reference pathway by orthology. The organism may not use every step.

Reactions:
1-Acyl-sn-glycerol 3-phosphate => Phosphatidate. Phosphatidate + CoA <=> 1-Acyl-sn-glycerol 3-phosphate + Acyl-CoA (R02241, EC 2.3.1.51). Catalysed by 1-acyl-sn-glycerol-3-phosphate acyltransferase: MELS_0945.
Glycerol => sn-Glycerol 3-phosphate. ATP + Glycerol <=> ADP + sn-Glycerol 3-phosphate (R00847, EC 2.7.1.30). Catalysed by glycerol kinase: MELS_0638.
Acyl phosphate + sn-Glycerol 3-phosphate => 1-Acyl-sn-glycerol 3-phosphate. Acyl phosphate + sn-Glycerol 3-phosphate <=> 1-Acyl-sn-glycerol 3-phosphate + Orthophosphate (R12241, EC 2.3.1.275). Catalysed by acyl phosphate:glycerol-3-phosphate acyltransferase: MELS_0948.
1,2-Diacyl-sn-glycerol => 3-D-Glucosyl-1,2-diacylglycerol. UDP-glucose + 1,2-Diacyl-sn-glycerol <=> UDP + 3-D-Glucosyl-1,2-diacylglycerol (R02689, EC 2.4.1.315). Catalysed by processive 1,2-diacylglycerol beta-glucosyltransferase: MELS_1791.
3-D-Glucosyl-1,2-diacylglycerol => Diglucosyldiacylglycerol. 3-D-Glucosyl-1,2-diacylglycerol + UDP-glucose <=> Diglucosyldiacylglycerol + UDP (R04377, EC 2.4.1.315). Catalysed by processive 1,2-diacylglycerol beta-glucosyltransferase: MELS_1791.
Glycerol <=> Glycerone. Glycerol + NAD+ <=> Glycerone + NADH + H+ (R01034, EC 1.1.1.6). Catalysed by glycerol dehydrogenase: MELS_0338.
Glycerone => Glycerone phosphate. Phosphoenolpyruvate + Glycerone <=> Pyruvate + Glycerone phosphate (R01012, EC 2.7.1.121). Catalysed by phosphoenolpyruvate---glycerone phosphotransferase subunit DhaK: MELS_0898; phosphoenolpyruvate---glycerone phosphotransferase subunit DhaL: MELS_0899; phosphoenolpyruvate---glycerone phosphotransferase subunit DhaM: MELS_0900.
D-Glyceraldehyde <=> D-Glycerate. D-Glyceraldehyde + NAD+ + H2O <=> D-Glycerate + NADH + H+ (R01752, EC 1.2.1.3). Catalysed by aldehyde dehydrogenase (NAD+): MELS_1156, MELS_2160.
D-Glycerate => 2-Phospho-D-glycerate. D-Glycerate + ATP <=> 2-Phospho-D-glycerate + ADP (R08572, EC 2.7.1.165). Catalysed by glycerate 2-kinase: MELS_1339.
Acyl-[acyl-carrier protein] => Acyl phosphate. Acyl-[acyl-carrier protein] + Orthophosphate <=> Acyl phosphate + Acyl-carrier protein (R12240, EC 2.3.1.274). Catalysed by phosphate acyltransferase: MELS_0073.

The pathway described above: Glycerolipid metabolism - Megasphaera elsdenii
KEGG pathway med00561
Class: Metabolism > Lipid metabolism
